A KEGG organism pathway
Organism: Nitrosococcus halophilus (Prokaryotes > Bacteria > other Gammaproteobacteria > Nitrosococcus)
Projected from a reference pathway through KEGG orthologs, so not all of it need apply to this organism.

## Reaction sequence 1
1. Phosphoenolpyruvate + D-Erythrose 4-phosphate => 2-Dehydro-3-deoxy-D-arabino-heptonate 7-phosphate. Phosphoenolpyruvate + D-Erythrose 4-phosphate + H2O <=> 2-Dehydro-3-deoxy-D-arabino-heptonate 7-phosphate + Orthophosphate (R01826, EC 2.5.1.54). Catalysed by 3-deoxy-7-phosphoheptulonate synthase: Nhal_2615; 3-deoxy-7-phosphoheptulonate synthase: Nhal_3136.
2. 2-Dehydro-3-deoxy-D-arabino-heptonate 7-phosphate => 3-Dehydroquinate. 2-Dehydro-3-deoxy-D-arabino-heptonate 7-phosphate <=> 3-Dehydroquinate + Orthophosphate (R03083, EC 4.2.3.4). Catalysed by 3-dehydroquinate synthase: Nhal_3885.
3. 3-Dehydroquinate <=> 3-Dehydroshikimate. 3-Dehydroquinate <=> 3-Dehydroshikimate + H2O (R03084, EC 4.2.1.10). Catalysed by 3-dehydroquinate dehydratase II: Nhal_3559.
4. 3-Dehydroshikimate <=> Shikimate. Shikimate + NADP+ <=> 3-Dehydroshikimate + NADPH + H+ (R02413, EC 1.1.1.25). Catalysed by shikimate dehydrogenase: Nhal_3712.
5. Shikimate => Shikimate 3-phosphate. ATP + Shikimate <=> ADP + Shikimate 3-phosphate (R02412, EC 2.7.1.71). Catalysed by shikimate kinase: Nhal_3886.
6. Shikimate 3-phosphate <=> 5-O-(1-Carboxyvinyl)-3-phosphoshikimate. Phosphoenolpyruvate + Shikimate 3-phosphate <=> Orthophosphate + 5-O-(1-Carboxyvinyl)-3-phosphoshikimate (R03460, EC 2.5.1.19). Catalysed by 3-phosphoshikimate 1-carboxyvinyltransferase: Nhal_2634.
7. 5-O-(1-Carboxyvinyl)-3-phosphoshikimate => Chorismate. 5-O-(1-Carboxyvinyl)-3-phosphoshikimate <=> Chorismate + Orthophosphate (R01714, EC 4.2.3.5). Catalysed by chorismate synthase: Nhal_0274.

## Reaction sequence 2
1. Chorismate => Anthranilate. Chorismate + Ammonia <=> Anthranilate + Pyruvate + H2O (R00985, EC 4.1.3.27). Catalysed by anthranilate synthase component I: Nhal_0684; anthranilate synthase component II: Nhal_0683. Alternatively: Chorismate + L-Glutamine <=> Anthranilate + Pyruvate + L-Glutamate (R00986, EC 4.1.3.27). Catalysed by anthranilate synthase component I: Nhal_0684; anthranilate synthase component II: Nhal_0683.
2. Anthranilate <=> N-(5-Phospho-D-ribosyl)anthranilate. N-(5-Phospho-D-ribosyl)anthranilate + Diphosphate <=> Anthranilate + 5-Phospho-alpha-D-ribose 1-diphosphate (R01073, EC 2.4.2.18). Catalysed by anthranilate phosphoribosyltransferase: Nhal_0682.
3. N-(5-Phospho-D-ribosyl)anthranilate <=> 1-(2-Carboxyphenylamino)-1-deoxy-D-ribulose 5-phosphate (R03509, EC 5.3.1.24). Catalysed by phosphoribosylanthranilate isomerase: Nhal_1968.
4. 1-(2-Carboxyphenylamino)-1-deoxy-D-ribulose 5-phosphate <=> Indoleglycerol phosphate. 1-(2-Carboxyphenylamino)-1-deoxy-D-ribulose 5-phosphate <=> Indoleglycerol phosphate + CO2 + H2O (R03508, EC 4.1.1.48). Catalysed by indole-3-glycerol phosphate synthase: Nhal_0681.
5. Indoleglycerol phosphate <=> L-Tryptophan. L-Serine + Indoleglycerol phosphate <=> L-Tryptophan + D-Glyceraldehyde 3-phosphate + H2O (R02722, EC 4.2.1.20). Catalysed by tryptophan synthase alpha chain: Nhal_1970; tryptophan synthase beta chain: Nhal_1969.

## Reaction sequence 3
1. Chorismate <=> Prephenate (R01715, EC 5.4.99.5). Catalysed by chorismate mutase / prephenate dehydratase: Nhal_2631.
2. Prephenate <=> 3-(4-Hydroxyphenyl)pyruvate. Prephenate + NAD+ <=> 3-(4-Hydroxyphenyl)pyruvate + CO2 + NADH + H+ (R01728, EC 1.3.1.12). Catalysed by prephenate dehydrogenase: Nhal_2633.
3. 3-(4-Hydroxyphenyl)pyruvate <=> L-Tyrosine. L-Tyrosine + 2-Oxoglutarate <=> 3-(4-Hydroxyphenyl)pyruvate + L-Glutamate (R00734, EC 2.6.1.1, 2.6.1.9). Catalysed by aspartate aminotransferase: Nhal_3183, Nhal_3210; histidinol-phosphate aminotransferase: Nhal_2632, Nhal_0352.

## Further reactions
* Prephenate => Phenylpyruvate. Prephenate <=> Phenylpyruvate + H2O + CO2 (R01373, EC 4.2.1.51). Catalysed by chorismate mutase / prephenate dehydratase: Nhal_2631.
* Phenylpyruvate <=> L-Phenylalanine. L-Phenylalanine + 2-Oxoglutarate <=> Phenylpyruvate + L-Glutamate (R00694, EC 2.6.1.1, 2.6.1.9). Catalysed by aspartate aminotransferase: Nhal_3183, Nhal_3210; histidinol-phosphate aminotransferase: Nhal_2632, Nhal_0352.
* L-Arogenate => L-Phenylalanine. L-Arogenate <=> L-Phenylalanine + H2O + CO2 (R00691, EC 4.2.1.51). Catalysed by chorismate mutase / prephenate dehydratase: Nhal_2631.
* Chorismate => 3-Hydroxybenzoate. Chorismate <=> 3-Hydroxybenzoate + Pyruvate (R10597, EC 4.1.3.45). Catalysed by chorismate lyase / 3-hydroxybenzoate synthase: Nhal_2765.
* Indoleglycerol phosphate <=> Indole. Indoleglycerol phosphate <=> Indole + D-Glyceraldehyde 3-phosphate (R02340, EC 4.2.1.20). Catalysed by tryptophan synthase alpha chain: Nhal_1970; tryptophan synthase beta chain: Nhal_1969.
* Indole => L-Tryptophan. L-Serine + Indole <=> L-Tryptophan + H2O (R00674, EC 4.2.1.20). Catalysed by tryptophan synthase alpha chain: Nhal_1970; tryptophan synthase beta chain: Nhal_1969.

This pathway is Phenylalanine, tyrosine and tryptophan biosynthesis - Nitrosococcus halophilus.
KEGG pathway nhl00400
Class: Metabolism > Amino acid metabolism

## Modules complete in this genome
* Shikimate pathway, phosphoenolpyruvate + erythrose-4P => chorismate (M00022)
* Tryptophan biosynthesis, chorismate => tryptophan (M00023)
